A KEGG organism pathway
Organism: Pseudomonas chlororaphis PA23 (Prokaryotes > Bacteria > other Gammaproteobacteria > Pseudomonas)
Genes are placed on KEGG's reference pathway by orthology. The organism may not use every step.

Reaction sequence 1:
1. Benzoate => (1R,6S)-1,6-Dihydroxycyclohexa-2,4-diene-1-carboxylate. Benzoate + NADH + H+ + Oxygen <=> (1R,6S)-1,6-Dihydroxycyclohexa-2,4-diene-1-carboxylate + NAD+ (R05621, EC 1.14.12.10). Catalysed by benzoate/toluate 1,2-dioxygenase subunit alpha: EY04_20410; benzoate/toluate 1,2-dioxygenase subunit beta: EY04_20405; benzoate/toluate 1,2-dioxygenase reductase component: EY04_20400.
2. (1R,6S)-1,6-Dihydroxycyclohexa-2,4-diene-1-carboxylate => Catechol. (1R,6S)-1,6-Dihydroxycyclohexa-2,4-diene-1-carboxylate + NAD+ <=> Catechol + NADH + CO2 + H+ (R00813, EC 1.3.1.25). Catalysed by dihydroxycyclohexadiene carboxylate dehydrogenase: benD (EY04_20395).
3. New starting compound: Toluate => cis-1,2-Dihydroxy-4-methylcyclohexa-3,5-diene-1-carboxylate. Toluate + Oxygen + NADH + H+ <=> cis-1,2-Dihydroxy-4-methylcyclohexa-3,5-diene-1-carboxylate + NAD+ (R05290, EC 1.14.12.-). Catalysed by benzoate/toluate 1,2-dioxygenase subunit alpha: EY04_20410; benzoate/toluate 1,2-dioxygenase subunit beta: EY04_20405; benzoate/toluate 1,2-dioxygenase reductase component: EY04_20400.
4. cis-1,2-Dihydroxy-4-methylcyclohexa-3,5-diene-1-carboxylate => 4-Methylcatechol. cis-1,2-Dihydroxy-4-methylcyclohexa-3,5-diene-1-carboxylate + NAD+ <=> 4-Methylcatechol + CO2 + NADH + H+ (R05292, EC 1.3.1.67). Catalysed by dihydroxycyclohexadiene carboxylate dehydrogenase: benD.
5. New starting compound: o-Toluate => 1,2-Dihydroxy-6-methylcyclohexa-3,5-dienecarboxylate. o-Toluate + Oxygen + NADH + H+ <=> 1,2-Dihydroxy-6-methylcyclohexa-3,5-dienecarboxylate + NAD+ (R05428, EC 1.14.12.-). Catalysed by benzoate/toluate 1,2-dioxygenase subunit alpha: EY04_20410; benzoate/toluate 1,2-dioxygenase subunit beta: EY04_20405; benzoate/toluate 1,2-dioxygenase reductase component: EY04_20400.
6. 1,2-Dihydroxy-6-methylcyclohexa-3,5-dienecarboxylate => 2,3-Dihydroxytoluene. 1,2-Dihydroxy-6-methylcyclohexa-3,5-dienecarboxylate + NAD+ <=> 2,3-Dihydroxytoluene + NADH + CO2 + H+ (R05314, EC 1.3.1.68). Catalysed by dihydroxycyclohexadiene carboxylate dehydrogenase: benD.
7. New starting compound: m-Methylbenzoate => 1,6-Dihydroxy-5-methylcyclohexa-2,4-dienecarboxylate. m-Methylbenzoate + NADH + Oxygen + H+ <=> 1,6-Dihydroxy-5-methylcyclohexa-2,4-dienecarboxylate + NAD+ (R05665, EC 1.14.12.-). Catalysed by benzoate/toluate 1,2-dioxygenase subunit alpha: EY04_20410; benzoate/toluate 1,2-dioxygenase subunit beta: EY04_20405; benzoate/toluate 1,2-dioxygenase reductase component: EY04_20400.
8. 1,6-Dihydroxy-5-methylcyclohexa-2,4-dienecarboxylate => 2,3-Dihydroxytoluene. 1,6-Dihydroxy-5-methylcyclohexa-2,4-dienecarboxylate + NAD+ <=> 2,3-Dihydroxytoluene + CO2 + NADH + H+ (R05309, EC 1.3.1.-). Catalysed by dihydroxycyclohexadiene carboxylate dehydrogenase: benD.

Further reactions:
* 4-Hydroxy-2-oxopentanoate => Pyruvate + Acetaldehyde. Acetaldehyde + Pyruvate <=> 4-Hydroxy-2-oxopentanoate (R00750, EC 4.1.3.39). Catalysed by 4-hydroxy 2-oxovalerate aldolase: EY04_28350.
* 2-Hydroxy-5-methyl-cis,cis-muconate <=> 2-Oxo-5-methyl-cis-muconate (R05389, EC 5.3.2.6). Catalysed by 4-oxalocrotonate tautomerase: EY04_18140, EY04_20360.
* Toluate => cis-1,2-Dihydroxy-4-methylcyclohexa-3,5-diene-1-carboxylate. Toluate + Oxygen + NADPH + H+ <=> cis-1,2-Dihydroxy-4-methylcyclohexa-3,5-diene-1-carboxylate + NADP+ (R05291, EC 1.14.12.-). Catalysed by benzoate/toluate 1,2-dioxygenase subunit alpha: EY04_20410; benzoate/toluate 1,2-dioxygenase subunit beta: EY04_20405; benzoate/toluate 1,2-dioxygenase reductase component: EY04_20400.
* cis-1,2-Dihydroxy-4-methylcyclohexa-3,5-diene-1-carboxylate => 4-Methylcatechol. cis-1,2-Dihydroxy-4-methylcyclohexa-3,5-diene-1-carboxylate + NADP+ <=> 4-Methylcatechol + CO2 + NADPH + H+ (R05293, EC 1.3.1.67). Catalysed by dihydroxycyclohexadiene carboxylate dehydrogenase: benD.

Name of this pathway: Xylene degradation - Pseudomonas chlororaphis PA23
KEGG pathway pch00622
Class: Metabolism > Xenobiotics biodegradation and metabolism

Modules complete in this genome:
* Benzoate degradation, benzoate => catechol / methylbenzoate => methylcatechol (M00551)
